EMBL GEMs Jeotgalibacillus soli Cunha et al 2012 P9: Folate Metabolism
Organism: Jeotgalibacillus soli Cunha et al 2012 P9
11 reactions and 11 genes.
The model file names no subsystems; reactions are grouped by the subsystem or pathway that their identifiers have in BiGG, VMH, KEGG or MetaCyc, so a group may be only a fragment of its pathway.

1. Alkaline phosphatase  Dihydroneopterin, EC 3.1.3.1
   2-Amino-4-hydroxy-6-(erythro-1,2,3-trihydroxypropyl)dihydropteridine triphosphate + 3 H2O -> Dihydroneopterin + 2 H+ + 3 Phosphate  (cytosol)
   Genes: WP_041089312.1 or WP_041091166.1

2. Glycolaldehyde dehydrogenase, EC 1.2.1.21
   Glycolaldehyde + H2O + NAD+ -> Glycolate + 2 H+ + NADH  (cytosol)
   Genes: WP_041089352.1 or WP_052474814.1

3. 2-amino-4-hydroxy-6-hydroxymethyldihydropteridine diphosphokinase
   ATP + 2 Amino 4 hydroxy 6 hydroxymethyl 7 8 dihydropteridine -> AMP + H+ + 2 Amino 4 hydroxy 6 hydroxymethyl 7 8 dihydropteridine diphosphate  (cytosol)
   Genes: WP_052474423.1

4. Dihydropteroate synthase, EC 2.5.1.15
   4-Aminobenzoate + 2 Amino 4 hydroxy 6 hydroxymethyl 7 8 dihydropteridine diphosphate -> Dihydropteroate + Diphosphate  (cytosol)
   Genes: WP_084219586.1

5. Methylenetetrahydrofolate dehydrogenase (NADP), EC 1.5.1.5
   5,10-Methylenetetrahydrofolate + NADP+ <-> 5,10-Methenyltetrahydrofolate + NADPH  (cytosol)
   Genes: WP_041090231.1

6. Methenyltetrahydrofolate cyclohydrolase, EC 3.5.4.9
   H2O + 5,10-Methenyltetrahydrofolate <-> 10-Formyltetrahydrofolate + H+  (cytosol)
   Genes: WP_041090053.1 or WP_041090231.1

7. Formyltetrahydrofolate deformylase, EC 3.5.1.10
   10-Formyltetrahydrofolate + H2O -> Formate + H+ + 5,6,7,8-Tetrahydrofolate  (cytosol)
   Genes: WP_041086536.1

8. Formate-tetrahydrofolate ligase, EC 6.3.4.3
   ATP + Formate + 5,6,7,8-Tetrahydrofolate -> 10-Formyltetrahydrofolate + ADP + Phosphate  (cytosol)
   Genes: WP_041090053.1 or WP_041090231.1

9. 5 10 methylenetetrahydrofolatereductase  NADPH, EC 1.5.1.20
   2 H+ + 5,10-Methylenetetrahydrofolate + NADPH -> 5-Methyltetrahydrofolate + NADP+  (cytosol)
   Genes: WP_041087872.1

10. Dihydrofolate reductase
   7,8-Dihydrofolate + NADP+ <-> NADPH + Folate  (cytosol)
   Genes: WP_041090044.1

11. Folate reductase, EC 1.5.1.3
   NADPH + Folate -> 7,8-Dihydrofolate + NADP+  (cytosol)